Organism: Nocardioides zeae. Proteins placed by automatic annotation (unreviewed entries).

Sub-pathway: CDP-diacylglycerol from sn-glycerol 3-phosphate
Step 3 of 3: phosphatidate cytidylyltransferase (EC 2.7.7.41). Genes: G3T38_17625 (A0A6P0HPB9)
  a 1,2-diacyl-sn-glycero-3-phosphate + CTP + H(+) = a CDP-1,2-diacyl-sn-glycerol + diphosphate [RHEA:16229]

Pathway: CDP-diacylglycerol biosynthesis (phospholipid metabolism) in Nocardioides zeae.
